Carbohydrate-active enzymes of one genome, by CAZy family (locus or protein name [GenBank protein]).
Glycoside Hydrolases (GH) in 4 proteins; GlycosylTransferases (GT) in 28 proteins; Carbohydrate Esterases (CE) in 1 proteins; Carbohydrate-Binding Modules (CBM) in 1 proteins

GH23 (2): IP361_03515 [WDL75665.1]; IP361_01280 [WDL75636.1]
GH23+CBM50 (1): IP361_01370 [WDL75100.1]
GH24 (1): IP361_05050 [WDL74218.1]
GT2 (3): IP361_08150 [WDL74775.1]; IP361_00890 (fragment) [WDL75021.1]; IP361_00885 [WDL75631.1]
GT2+GT2 (1): IP361_00855 [WDL75630.1]
GT4 (5): IP361_08140 [WDL74773.1]; IP361_08145 [WDL74774.1]; IP361_08625 [WDL75731.1]; IP361_00860 [WDL75016.1]; IP361_07675 [WDL74687.1]
GT8 (2): IP361_00880 [WDL75020.1]; IP361_08285 (fragment) [WDL75727.1]
GT9 (3): IP361_03195 (WaaC) [WDL75421.1]; IP361_01680 (WaaF) [WDL75154.1]; IP361_03185 [WDL75419.1]
GT19 (1): IP361_02775 (LpxB) [WDL75346.1]
GT28 (1): IP361_06050 [WDL74400.1]
GT30 (1): IP361_05695 (WaaA) (fragment) [WDL74333.1]
GT51 (1): IP361_04655 [WDL74146.1]
GT56 (1): IP361_01980 [WDL75209.1]
GT66 (2): IP361_04955 [WDL74201.1]; IP361_00155 [WDL74895.1]
GT82 (1): IP361_00850 [WDL75015.1]
GT107+GT107 (1): IP361_07630 [WDL74678.1]
GT119 (2): IP361_04660 [WDL74147.1]; IP361_04765 [WDL74166.1]
GTnc (3): IP361_03820 [WDL75534.1]; IP361_01955 [WDL75205.1]; IP361_07950 [WDL74738.1]
CE11 (1): IP361_07415 [WDL74643.1]

Together, these records describe Helicobacter winghamensis ATCC BAA-435.